Organism: Zea mays ver5

Inferred computationally, by protein orthology, from the curated rice pathway; names of forms and residue numbers follow that pathway's proteins.

Steps (the source gives no order):

Reaction 1: Conversion of L-Glu to L-Asp
Inputs: L-Glu + OA
Outputs: L-Asp + 2OG
Location: plastid stroma
Catalyst: aspartate aminotransferase, L-aspartate:2-oxoglutarate transaminase activity (EC 2.6.1.1)
Where:
  L-Glu = L-glutamate(1-)
  OA = oxaloacetate(2-)
  L-Asp = L-aspartate(1-)
  2OG = 2-oxoglutarate(2-)
  aspartate aminotransferase = any of Zm00001eb152450, Zm00001eb238900, Zm00001eb257910, Zm00001eb146400
Follows, from another pathway: Asparaginase

Reaction 2: Formation of L-Asn catalyzed by asparagine synthase
Inputs: L-Gln + L-Asp + ATP + H2O
Outputs: PPi + L-Glu + L-Asn + AMP
Location: cytosol
Catalyst: asparagine synthetase, asparagine synthase (glutamine-hydrolyzing) activity (EC 6.3.5.4)
Where:
  L-Gln = L-glutamine zwitterion
  L-Asn = L-asparagine zwitterion
  asparagine synthetase = any of Zm00001eb380080, Homologues of asparagine synthetase
  Homologues of asparagine synthetase = any of Zm00001eb013430, Zm00001eb396990
Follows, from another pathway: Aspartate aminotransferase

Reaction 3: Formation of L-Asn catalyzed by aspartate-ammonia ligase
Inputs: L-Asp + NH3 + ATP
Outputs: PPi + L-Asn + AMP
Location: cytosol
Catalyst: Zm00001eb380080, aspartate-ammonia ligase activity (EC 6.3.1.1)

Participating genes (7): Zm00001eb013430, Zm00001eb146400, Zm00001eb152450, Zm00001eb238900, Zm00001eb257910, Zm00001eb380080, Zm00001eb396990

These steps make up the pathway: Asparagine biosynthesis
Plant Reactome R-ZMY-1119553; GO: obsolete L-asparagine biosynthetic process from oxaloacetate (GO:0019266)

Parent pathway: Amino acid biosynthesis